AGORA2 Coprococcus eutactus ERR1204040: Transport, extracellular
Organism: Coprococcus eutactus ERR1204040
112 reactions and 87 genes.

- N-acetyl-D-glucosamine [extracellular space] + Phosphoenolpyruvate [cytosol] -> N-acetyl-D-glucosamine 6-phosphate(2-) [cytosol] + Pyruvate [cytosol]. N-Acetyl-D-glucosamine transport via PEP:Pyr PTS (EC 2.7.1.69), encoded by unknown gene and ERR1204040.contigs.RAST.CDS.575 and unknown gene and ERR1204040.contigs.RAST.CDS.574.
- Acetate [extracellular space] <-> Acetate [cytosol]. acetate transporter, no gene assigned.
- Adenosylcobalamin [extracellular space] + ATP [cytosol] + H2O [cytosol] -> Adenosylcobalamin [cytosol] + ADP [cytosol] + H+ [cytosol] + phosphate [cytosol]. Adenosylcobalamin transport via ABC system, encoded by unknown gene and ERR1204040.contigs.RAST.CDS.2756 and unknown gene.
- L-alanyl-L-aspartate [extracellular space] + ATP [cytosol] + H2O [cytosol] -> ADP [cytosol] + L-alanyl-L-aspartate [cytosol] + H+ [cytosol] + phosphate [cytosol]. L-alanyl-L-aspartate transport via ABC system, encoded by ERR1204040.contigs.RAST.CDS.883 or (ERR1204040.contigs.RAST.CDS.1855 or ERR1204040.contigs.RAST.CDS.882) or (ERR1204040.contigs.RAST.CDS.1982 or ERR1204040.contigs.RAST.CDS.879).
- L-alanyl-L-glutamine [extracellular space] + ATP [cytosol] + H2O [cytosol] -> ADP [cytosol] + L-alanyl-L-glutamine [cytosol] + H+ [cytosol] + phosphate [cytosol]. L-alanyl-L-glutamine transport via ABC system, encoded by ERR1204040.contigs.RAST.CDS.883 or (ERR1204040.contigs.RAST.CDS.882 or ERR1204040.contigs.RAST.CDS.1855) or (ERR1204040.contigs.RAST.CDS.1982 or ERR1204040.contigs.RAST.CDS.879).
- L-alanyl-L-glutamate [extracellular space] + ATP [cytosol] + H2O [cytosol] -> ADP [cytosol] + L-alanyl-L-glutamate [cytosol] + H+ [cytosol] + phosphate [cytosol]. L-alanyl-L-glutamate transport via ABC system, encoded by ERR1204040.contigs.RAST.CDS.883 or (ERR1204040.contigs.RAST.CDS.1855 or ERR1204040.contigs.RAST.CDS.882) or (ERR1204040.contigs.RAST.CDS.879 or ERR1204040.contigs.RAST.CDS.1982).
- L-alanylglycine [extracellular space] + ATP [cytosol] + H2O [cytosol] -> ADP [cytosol] + L-alanylglycine [cytosol] + H+ [cytosol] + phosphate [cytosol]. L-alanylglycine transport via ABC system, encoded by ERR1204040.contigs.RAST.CDS.883 or (ERR1204040.contigs.RAST.CDS.1855 or ERR1204040.contigs.RAST.CDS.882) or (ERR1204040.contigs.RAST.CDS.879 or ERR1204040.contigs.RAST.CDS.1982).
- L-alanyl-L-histidine [extracellular space] + ATP [cytosol] + H2O [cytosol] -> ADP [cytosol] + L-alanyl-L-histidine [cytosol] + H+ [cytosol] + phosphate [cytosol]. L-alanyl-L-histidine transport via ABC system, encoded by ERR1204040.contigs.RAST.CDS.883 or (ERR1204040.contigs.RAST.CDS.882 or ERR1204040.contigs.RAST.CDS.1855) or (ERR1204040.contigs.RAST.CDS.879 or ERR1204040.contigs.RAST.CDS.1982).
- L-alanyl-L-leucine [extracellular space] + ATP [cytosol] + H2O [cytosol] -> ADP [cytosol] + L-alanyl-L-leucine [cytosol] + H+ [cytosol] + phosphate [cytosol]. L-alanyl-L-leucine transport via ABC system, encoded by ERR1204040.contigs.RAST.CDS.883 or (ERR1204040.contigs.RAST.CDS.882 or ERR1204040.contigs.RAST.CDS.1855) or (ERR1204040.contigs.RAST.CDS.879 or ERR1204040.contigs.RAST.CDS.1982).
- L-alanyl-L-threonine [extracellular space] + ATP [cytosol] + H2O [cytosol] -> ADP [cytosol] + L-alanyl-L-threonine [cytosol] + H+ [cytosol] + phosphate [cytosol]. L-alanyl-L-threonine transport via ABC system, encoded by ERR1204040.contigs.RAST.CDS.883 or (ERR1204040.contigs.RAST.CDS.882 or ERR1204040.contigs.RAST.CDS.1855) or (ERR1204040.contigs.RAST.CDS.879 or ERR1204040.contigs.RAST.CDS.1982).
- L-alanine [extracellular space] + H+ [extracellular space] <-> L-alanine [cytosol] + H+ [cytosol]. L-Alanine Reversible Transport via Proton Symport, no gene assigned.
- Arbutin [extracellular space] + Phosphoenolpyruvate [cytosol] -> Arbutin 6-phosphate [cytosol] + Pyruvate [cytosol]. arbutin transport via PEP:Pyr PTS, encoded by ERR1204040.contigs.RAST.CDS.574 and unknown gene and ERR1204040.contigs.RAST.CDS.575 and unknown genes.
- L-arabinose [extracellular space] + ATP [cytosol] + H2O [cytosol] -> ADP [cytosol] + L-arabinose [cytosol] + H+ [cytosol] + phosphate [cytosol]. L-arabinose transport via ABC system (EC 3.6.3.17), encoded by (ERR1204040.contigs.RAST.CDS.1563 and (ERR1204040.contigs.RAST.CDS.812 or ERR1204040.contigs.RAST.CDS.1236) and ERR1204040.contigs.RAST.CDS.1237) or (ERR1204040.contigs.RAST.CDS.9 or ERR1204040.contigs.RAST.CDS.2135).
- ATP [cytosol] + Biotin [extracellular space] + H2O [cytosol] -> ADP [cytosol] + Biotin [cytosol] + H+ [cytosol] + phosphate [cytosol]. Biotin transport via ABC system, encoded by ERR1204040.contigs.RAST.CDS.2051.
- Butyrate [extracellular space] + H+ [extracellular space] <-> Butyrate [cytosol] + H+ [cytosol]. Butyrate Transport via Proton Symport, Reversible, no gene assigned.
- calcium(2+) [extracellular space] + H+ [cytosol] -> calcium(2+) [cytosol] + H+ [extracellular space]. Calcium transport via proton antiport, irreversible, no gene assigned.
- ATP [cytosol] + Cob(I)alamin [extracellular space] + H2O [cytosol] -> ADP [cytosol] + Cob(I)alamin [cytosol] + H+ [cytosol] + phosphate [cytosol]. Cob(1)alamin transport via ABC system (EC 3.6.3.33), encoded by unknown genes and ERR1204040.contigs.RAST.CDS.2756 and unknown gene.
- ATP [cytosol] + Cob(II)alamin [extracellular space] + H2O [cytosol] -> ADP [cytosol] + Cob(II)alamin [cytosol] + H+ [cytosol] + phosphate [cytosol]. Cob(II)alamin transport via ABC system, encoded by unknown gene and ERR1204040.contigs.RAST.CDS.2756 and unknown gene.
- ATP [cytosol] + Cadmium [cytosol] + H2O [cytosol] -> ADP [cytosol] + Cadmium [extracellular space] + H+ [cytosol] + phosphate [cytosol]. cadmium transport out via ABC system (EC 3.6.3.3, 3.6.3.46), encoded by ERR1204040.contigs.RAST.CDS.64 or ERR1204040.contigs.RAST.CDS.1253 or ERR1204040.contigs.RAST.CDS.1687.
- ATP [cytosol] + cellobiose [extracellular space] + H2O [cytosol] -> ADP [cytosol] + cellobiose [cytosol] + H+ [cytosol] + phosphate [cytosol]. Cellobiose transport via ATP transporter, no gene assigned.
- ATP [cytosol] + L-cysteinylglycine [extracellular space] + H2O [cytosol] -> ADP [cytosol] + L-cysteinylglycine [cytosol] + H+ [cytosol] + phosphate [cytosol]. L-cysteinylglycine transport via ABC system, encoded by ERR1204040.contigs.RAST.CDS.883 or (ERR1204040.contigs.RAST.CDS.882 or ERR1204040.contigs.RAST.CDS.1855) or (ERR1204040.contigs.RAST.CDS.1982 or ERR1204040.contigs.RAST.CDS.879).
- CO2 [extracellular space] <-> CO2 [cytosol]. CO2 Transporter via Diffusion, no gene assigned.
- Co2+ [cytosol] <-> Co2+ [extracellular space]. cobalt transport in/out via permease (no H+), encoded by ERR1204040.contigs.RAST.CDS.1775.
- chromate [cytosol] + H+ [extracellular space] <-> chromate [extracellular space] + H+ [cytosol]. chromate transport out via proton antiport, encoded by ERR1204040.contigs.RAST.CDS.1312 or ERR1204040.contigs.RAST.CDS.1311.
- meso-2,6-Diaminoheptanedioate [extracellular space] + ATP [cytosol] + H2O [cytosol] -> meso-2,6-Diaminoheptanedioate [cytosol] + ADP [cytosol] + H+ [cytosol] + phosphate [cytosol]. M-diaminopimelic acid ABC transport, no gene assigned.
- ATP [cytosol] + 2-deoxy-D-ribose [extracellular space] + H2O [cytosol] -> ADP [cytosol] + 2-deoxy-D-ribose [cytosol] + H+ [cytosol] + phosphate [cytosol]. Deoxyribose transport via ABC system, encoded by ERR1204040.contigs.RAST.CDS.413 and ERR1204040.contigs.RAST.CDS.412 and unknown genes.
- H+ [extracellular space] + D-lactate [extracellular space] <-> H+ [cytosol] + D-lactate [cytosol]. D-Lactate Transport via Proton Symport, no gene assigned.
- ATP [cytosol] + Fe2+ [extracellular space] + H2O [cytosol] -> ADP [cytosol] + Fe2+ [cytosol] + H+ [cytosol] + phosphate [cytosol]. iron (II) transport via ABC system, encoded by ERR1204040.contigs.RAST.CDS.2438 or ERR1204040.contigs.RAST.CDS.621.
- ATP [cytosol] + Fe3+ [extracellular space] + H2O [cytosol] -> ADP [cytosol] + Fe3+ [cytosol] + H+ [cytosol] + phosphate [cytosol]. iron (III) transport via ABC system (EC 3.6.3.30), no gene assigned.
- Folate [extracellular space] + H+ [extracellular space] <-> Folate [cytosol] + H+ [cytosol]. Folate Transport via Proton Symport, no gene assigned.
- Formate [extracellular space] + H+ [extracellular space] <-> Formate [cytosol] + H+ [cytosol]. formate transport in via proton symport, encoded by ERR1204040.contigs.RAST.CDS.2399.
- D-Fructose [extracellular space] + Phosphoenolpyruvate [cytosol] -> D-Fructose 1-phosphate [cytosol] + Pyruvate [cytosol]. D-fructose transport via PEP:Pyr PTS, encoded by ERR1204040.contigs.RAST.CDS.577 and ERR1204040.contigs.RAST.CDS.574 and ERR1204040.contigs.RAST.CDS.577 and ERR1204040.contigs.RAST.CDS.577 and ERR1204040.contigs.RAST.CDS.575.
- D-Fructose [extracellular space] <-> D-Fructose [cytosol]. Transport of D-Fructose via Uniport, no gene assigned.
- galactitol [extracellular space] + Phosphoenolpyruvate [cytosol] -> Galactitol 1-phosphate [cytosol] + Pyruvate [cytosol]. Galactitol transport via PEP:Pyr PTS, encoded by unknown genes and ERR1204040.contigs.RAST.CDS.574 and unknown gene and ERR1204040.contigs.RAST.CDS.575.
- ATP [cytosol] + D-Galactose [extracellular space] + H2O [cytosol] -> ADP [cytosol] + D-Galactose [cytosol] + H+ [cytosol] + phosphate [cytosol]. D-galactose transport via ABC system (EC 3.6.3.17), encoded by ERR1204040.contigs.RAST.CDS.1971 and ERR1204040.contigs.RAST.CDS.1966 and ERR1204040.contigs.RAST.CDS.1965.
- D-Glucosamine [extracellular space] + Phosphoenolpyruvate [cytosol] -> D-Glucosamine 6-phosphate [cytosol] + Pyruvate [cytosol]. D-glucosamine transport via PEP:Pyr PTS, encoded by ERR1204040.contigs.RAST.CDS.575 and ERR1204040.contigs.RAST.CDS.574.
- ATP [cytosol] + D-glucose [extracellular space] + H2O [cytosol] -> ADP [cytosol] + D-glucose [cytosol] + H+ [cytosol] + phosphate [cytosol]. D-glucose transport via ABC system (EC 3.6.3.17), encoded by (ERR1204040.contigs.RAST.CDS.1237 and (ERR1204040.contigs.RAST.CDS.812 or ERR1204040.contigs.RAST.CDS.1236) and ERR1204040.contigs.RAST.CDS.1563) or (ERR1204040.contigs.RAST.CDS.2135 or ERR1204040.contigs.RAST.CDS.9).
- D-glucose [extracellular space] + Phosphoenolpyruvate [cytosol] -> D-Glucose 6-phosphate [cytosol] + Pyruvate [cytosol]. D-glucose transport via PEP:Pyr PTS, encoded by ERR1204040.contigs.RAST.CDS.574 and unknown genes and ERR1204040.contigs.RAST.CDS.575.
- L-glutamate [extracellular space] + Sodium [extracellular space] <-> L-glutamate [cytosol] + Sodium [cytosol]. Na+/glutamate symport (reversible), encoded by ERR1204040.contigs.RAST.CDS.627.
- ATP [cytosol] + Glycyl-L-asparagine [extracellular space] + H2O [cytosol] -> ADP [cytosol] + Glycyl-L-asparagine [cytosol] + H+ [cytosol] + phosphate [cytosol]. Glycyl-L-asparagine transport via ABC system, encoded by ERR1204040.contigs.RAST.CDS.883 or (ERR1204040.contigs.RAST.CDS.882 or ERR1204040.contigs.RAST.CDS.1855) or (ERR1204040.contigs.RAST.CDS.879 or ERR1204040.contigs.RAST.CDS.1982).
- ATP [cytosol] + Glycyl-L-aspartate [extracellular space] + H2O [cytosol] -> ADP [cytosol] + Glycyl-L-aspartate [cytosol] + H+ [cytosol] + phosphate [cytosol]. Glycyl-L-aspartate transport via ABC system, encoded by ERR1204040.contigs.RAST.CDS.883 or (ERR1204040.contigs.RAST.CDS.882 or ERR1204040.contigs.RAST.CDS.1855) or (ERR1204040.contigs.RAST.CDS.1982 or ERR1204040.contigs.RAST.CDS.879).
- ATP [cytosol] + Gly-Cys [extracellular space] + H2O [cytosol] -> ADP [cytosol] + Gly-Cys [cytosol] + H+ [cytosol] + phosphate [cytosol]. Gly-Cys ABC transporter, encoded by ERR1204040.contigs.RAST.CDS.883 or (ERR1204040.contigs.RAST.CDS.882 or ERR1204040.contigs.RAST.CDS.1855) or (ERR1204040.contigs.RAST.CDS.1982 or ERR1204040.contigs.RAST.CDS.879).
- ATP [cytosol] + Glycyl-L-glutamine [extracellular space] + H2O [cytosol] -> ADP [cytosol] + Glycyl-L-glutamine [cytosol] + H+ [cytosol] + phosphate [cytosol]. Glycyl-L-glutamine transport via ABC system, encoded by ERR1204040.contigs.RAST.CDS.883 or (ERR1204040.contigs.RAST.CDS.882 or ERR1204040.contigs.RAST.CDS.1855) or (ERR1204040.contigs.RAST.CDS.879 or ERR1204040.contigs.RAST.CDS.1982).
- ATP [cytosol] + Glycyl-L-glutamate [extracellular space] + H2O [cytosol] -> ADP [cytosol] + Glycyl-L-glutamate [cytosol] + H+ [cytosol] + phosphate [cytosol]. Glycyl-L-glutamate transport via ABC system, encoded by ERR1204040.contigs.RAST.CDS.883 or (ERR1204040.contigs.RAST.CDS.882 or ERR1204040.contigs.RAST.CDS.1855) or (ERR1204040.contigs.RAST.CDS.1982 or ERR1204040.contigs.RAST.CDS.879).
- Glycylleucine [extracellular space] + H+ [extracellular space] -> Glycylleucine [cytosol] + H+ [cytosol]. Transport of Glycylleucine by the Apical Pept1 Amino Acid Transporters, encoded by ERR1204040.contigs.RAST.CDS.883 or (ERR1204040.contigs.RAST.CDS.882 or ERR1204040.contigs.RAST.CDS.1855) or (ERR1204040.contigs.RAST.CDS.1982 or ERR1204040.contigs.RAST.CDS.879).
- ATP [cytosol] + Glycyl-L-methionine [extracellular space] + H2O [cytosol] -> ADP [cytosol] + Glycyl-L-methionine [cytosol] + H+ [cytosol] + phosphate [cytosol]. Glycyl-L-methionine transport via ABC system, encoded by ERR1204040.contigs.RAST.CDS.883 or (ERR1204040.contigs.RAST.CDS.882 or ERR1204040.contigs.RAST.CDS.1855) or (ERR1204040.contigs.RAST.CDS.1982 or ERR1204040.contigs.RAST.CDS.879).
- ATP [cytosol] + Glycylphenylalanine [extracellular space] + H2O [cytosol] -> ADP [cytosol] + Glycylphenylalanine [cytosol] + H+ [cytosol] + phosphate [cytosol]. Glycyl-L-phenylalanine transport via ABC system, encoded by ERR1204040.contigs.RAST.CDS.883 or (ERR1204040.contigs.RAST.CDS.882 or ERR1204040.contigs.RAST.CDS.1855) or (ERR1204040.contigs.RAST.CDS.879 or ERR1204040.contigs.RAST.CDS.1982).
- ATP [cytosol] + Glycylproline [extracellular space] + H2O [cytosol] -> ADP [cytosol] + Glycylproline [cytosol] + H+ [cytosol] + phosphate [cytosol]. Glycyl-L-proline transport via ABC system, encoded by ERR1204040.contigs.RAST.CDS.883 or (ERR1204040.contigs.RAST.CDS.882 or ERR1204040.contigs.RAST.CDS.1855) or (ERR1204040.contigs.RAST.CDS.1982 or ERR1204040.contigs.RAST.CDS.879).
- ATP [cytosol] + Glycyl-L-tyrosine [extracellular space] + H2O [cytosol] -> ADP [cytosol] + Glycyl-L-tyrosine [cytosol] + H+ [cytosol] + phosphate [cytosol]. Glycyl-L-tyrosine transport via ABC system, encoded by ERR1204040.contigs.RAST.CDS.883 or (ERR1204040.contigs.RAST.CDS.882 or ERR1204040.contigs.RAST.CDS.1855) or (ERR1204040.contigs.RAST.CDS.1982 or ERR1204040.contigs.RAST.CDS.879).
- H2O [extracellular space] <-> H2O [cytosol]. H2O Transport via Diffusion, no gene assigned.
- Hydrogen [cytosol] <-> Hydrogen [extracellular space]. hydrogen transport, no gene assigned.
- ATP [cytosol] + H2O [cytosol] + Protoheme [extracellular space] -> ADP [cytosol] + H+ [cytosol] + Protoheme [cytosol] + phosphate [cytosol]. Heme transport via ABC system (EC 3.6.3.41), no gene assigned.
- ATP [cytosol] + H2O [cytosol] + Hg2+ [cytosol] -> ADP [cytosol] + H+ [cytosol] + Hg2+ [extracellular space] + phosphate [cytosol]. Mercury (Hg+2) ABC transporter, encoded by ERR1204040.contigs.RAST.CDS.1253 or ERR1204040.contigs.RAST.CDS.1687 or ERR1204040.contigs.RAST.CDS.64.
- Hypoxanthine [extracellular space] <-> Hypoxanthine [cytosol]. Hypoxanthine Transport, encoded by ERR1204040.contigs.RAST.CDS.1087.
- H+ [extracellular space] + L-isoleucine [extracellular space] <-> H+ [cytosol] + L-isoleucine [cytosol]. L-isoleucine reversible transport via proton symport, encoded by ERR1204040.contigs.RAST.CDS.1123 or ERR1204040.contigs.RAST.CDS.1122.
- ATP [cytosol] + H2O [cytosol] + Lactose [extracellular space] -> ADP [cytosol] + H+ [cytosol] + Lactose [cytosol] + phosphate [cytosol]. lactose transport via ABC system (import), no gene assigned.
- H+ [extracellular space] + L-leucine [extracellular space] <-> H+ [cytosol] + L-leucine [cytosol]. L-leucine reversible transport via proton symport, encoded by ERR1204040.contigs.RAST.CDS.1122 or ERR1204040.contigs.RAST.CDS.1123.
- ATP [cytosol] + H2O [cytosol] + Maltohexaose [extracellular space] -> ADP [cytosol] + H+ [cytosol] + Maltohexaose [cytosol] + phosphate [cytosol]. maltohexaose transport via ABC system, encoded by (ERR1204040.contigs.RAST.CDS.2210 or ERR1204040.contigs.RAST.CDS.1620) or (ERR1204040.contigs.RAST.CDS.1621 or ERR1204040.contigs.RAST.CDS.2209) or (ERR1204040.contigs.RAST.CDS.1619 or ERR1204040.contigs.RAST.CDS.2211).
- ATP [cytosol] + H2O [cytosol] + maltotriose [extracellular space] -> ADP [cytosol] + H+ [cytosol] + maltotriose [cytosol] + phosphate [cytosol]. Maltotriose transport via ABC system (EC 3.6.3), encoded by (ERR1204040.contigs.RAST.CDS.2211 or ERR1204040.contigs.RAST.CDS.1619) and unknown gene and (ERR1204040.contigs.RAST.CDS.1620 or ERR1204040.contigs.RAST.CDS.2210) and (ERR1204040.contigs.RAST.CDS.2209 or ERR1204040.contigs.RAST.CDS.1621).
- ATP [cytosol] + H2O [cytosol] + Maltose [extracellular space] -> ADP [cytosol] + H+ [cytosol] + Maltose [cytosol] + phosphate [cytosol]. maltose transport via ABC system (EC 3.6.3.19), encoded by (ERR1204040.contigs.RAST.CDS.1563 and ERR1204040.contigs.RAST.CDS.1237 and (ERR1204040.contigs.RAST.CDS.1236 or ERR1204040.contigs.RAST.CDS.812)) or (ERR1204040.contigs.RAST.CDS.2135 or ERR1204040.contigs.RAST.CDS.9) or ((ERR1204040.contigs.RAST.CDS.2210 or ERR1204040.contigs.RAST.CDS.1620) and (ERR1204040.contigs.RAST.CDS.1621 or ERR1204040.contigs.RAST.CDS.2209) and (ERR1204040.contigs.RAST.CDS.2211 or ERR1204040.contigs.RAST.CDS.1619)).
- Maltose [extracellular space] + Phosphoenolpyruvate [cytosol] -> Maltose 6-phosphate [cytosol] + Pyruvate [cytosol]. maltose transport via PEP:Pyr PTS, encoded by unknown gene and ERR1204040.contigs.RAST.CDS.575 and ERR1204040.contigs.RAST.CDS.574 and unknown gene.
- ATP [cytosol] + H2O [cytosol] + mannotriose (beta-1,4) [extracellular space] -> ADP [cytosol] + H+ [cytosol] + mannotriose (beta-1,4) [cytosol] + phosphate [cytosol]. mannotriose transport via ABC transporter, no gene assigned.
- ATP [cytosol] + H2O [cytosol] + D-Mannose [extracellular space] -> ADP [cytosol] + H+ [cytosol] + D-Mannose [cytosol] + phosphate [cytosol]. mannose transport via ABC transporter, no gene assigned.
- D-Mannose [extracellular space] + Phosphoenolpyruvate [cytosol] -> D-Mannose 6-phosphate [cytosol] + Pyruvate [cytosol]. D-mannose transport via PEP:Pyr PTS, encoded by unknown gene and ERR1204040.contigs.RAST.CDS.574 and unknown genes and ERR1204040.contigs.RAST.CDS.575.
- H+ [extracellular space] + Melibiose [extracellular space] <-> H+ [cytosol] + Melibiose [cytosol]. Melibiose transport in via symport, reversible, encoded by ERR1204040.contigs.RAST.CDS.219 or ERR1204040.contigs.RAST.CDS.218.
- ATP [cytosol] + H2O [cytosol] + L-methionyl-L-alanine [extracellular space] -> ADP [cytosol] + H+ [cytosol] + L-methionyl-L-alanine [cytosol] + phosphate [cytosol]. L-methionyl-L-alanine transport via ABC system, encoded by ERR1204040.contigs.RAST.CDS.883 or (ERR1204040.contigs.RAST.CDS.1855 or ERR1204040.contigs.RAST.CDS.882) or (ERR1204040.contigs.RAST.CDS.1982 or ERR1204040.contigs.RAST.CDS.879).
- H+ [extracellular space] + L-methionine [extracellular space] <-> H+ [cytosol] + L-methionine [cytosol]. L-methionine reversible transport via proton symport, no gene assigned.
- Menaquinone 7 [extracellular space] -> Menaquinone 7 [cytosol]. Menaquinone secretion (menaquinone 7), no gene assigned.
- D-Mannitol [extracellular space] + Phosphoenolpyruvate [cytosol] -> D-Mannitol 1-phosphate [cytosol] + Pyruvate [cytosol]. mannitol transport via PEP:Pyr PTS, encoded by unknown genes and ERR1204040.contigs.RAST.CDS.574 and unknown gene and ERR1204040.contigs.RAST.CDS.575.
- H+ [extracellular space] + Mn2+ [extracellular space] -> H+ [cytosol] + Mn2+ [cytosol]. manganese transport in via proton symport, no gene assigned.
- H+ [extracellular space] + Sodium [cytosol] <-> H+ [cytosol] + Sodium [extracellular space]. Sodium Proton Antiporter (H:Na Is 1:1), encoded by ERR1204040.contigs.RAST.CDS.1822 or (unknown gene and ERR1204040.contigs.RAST.CDS.1822).
- Ammonium [extracellular space] <-> Ammonium [cytosol]. Transport of Ammonium ion (EC 3.2.1.18), no gene assigned.
- NMN [extracellular space] -> NMN [cytosol]. NMN permease, encoded by ERR1204040.contigs.RAST.CDS.1277.
- O2 [extracellular space] -> O2 [cytosol]. O2 transport in via diffusion, no gene assigned.
- H+ [extracellular space] + octadecanoate (n-C18:0) [extracellular space] -> H+ [cytosol] + octadecanoate (n-C18:0) [cytosol]. Octadecanoate transport via proton symport, no gene assigned.
- ATP [cytosol] + H2O [cytosol] + Lead [cytosol] -> ADP [cytosol] + H+ [cytosol] + Lead [extracellular space] + phosphate [cytosol]. Lead (Pb+2) ABC transporter, encoded by ERR1204040.contigs.RAST.CDS.64 or ERR1204040.contigs.RAST.CDS.1253 or ERR1204040.contigs.RAST.CDS.1687.
- H+ [extracellular space] + L-phenylalanine [extracellular space] <-> H+ [cytosol] + L-phenylalanine [cytosol]. L-phenylalanine reversible transport via proton symport, no gene assigned.
- ATP [cytosol] + H2O [cytosol] + phosphate [extracellular space] -> ADP [cytosol] + H+ [cytosol] + 2 phosphate [cytosol]. phosphate transport via ABC system (EC 3.6.3.27), encoded by ERR1204040.contigs.RAST.CDS.1177 and (ERR1204040.contigs.RAST.CDS.1176 or ERR1204040.contigs.RAST.CDS.1169) and ERR1204040.contigs.RAST.CDS.1179 and ERR1204040.contigs.RAST.CDS.1178.
- H+ [extracellular space] + phosphate [extracellular space] -> H+ [cytosol] + phosphate [cytosol]. PIt6b irreversible, encoded by ERR1204040.contigs.RAST.CDS.534.
- 3 Sodium [extracellular space] + phosphate [extracellular space] -> 3 Sodium [cytosol] + phosphate [cytosol]. PIt7ir, encoded by ERR1204040.contigs.RAST.CDS.1168 or ERR1204040.contigs.RAST.CDS.659 or ERR1204040.contigs.RAST.CDS.1182.
- Sodium [extracellular space] + (R)-Pantothenate [extracellular space] -> Sodium [cytosol] + (R)-Pantothenate [cytosol]. Pantothenate sodium symporter, encoded by ERR1204040.contigs.RAST.CDS.1446.
- H+ [cytosol] + Propionate [cytosol] <-> H+ [extracellular space] + Propionate [extracellular space]. Propionate transport via proton symport reversible, no gene assigned.
- Diphosphate [cytosol] -> Diphosphate [extracellular space]. Diphosphate exporter, encoded by ERR1204040.contigs.RAST.CDS.534.
- Sodium [extracellular space] + L-proline [extracellular space] <-> Sodium [cytosol] + L-proline [cytosol]. proline transporter, encoded by ERR1204040.contigs.RAST.CDS.1776 or ERR1204040.contigs.RAST.CDS.1512.
- ATP [cytosol] + H2O [cytosol] + Putrescine [extracellular space] -> ADP [cytosol] + H+ [cytosol] + phosphate [cytosol] + Putrescine [cytosol]. Putrescine-ABC transport (EC 3.6.3.31), encoded by (ERR1204040.contigs.RAST.CDS.2141 or ERR1204040.contigs.RAST.CDS.456) and (ERR1204040.contigs.RAST.CDS.452 or ERR1204040.contigs.RAST.CDS.2144) and unknown genes and (ERR1204040.contigs.RAST.CDS.454 or ERR1204040.contigs.RAST.CDS.2143 or ERR1204040.contigs.RAST.CDS.452) and unknown gene and (ERR1204040.contigs.RAST.CDS.2142 or ERR1204040.contigs.RAST.CDS.455).
- ATP [cytosol] + H2O [cytosol] + Raffinose [extracellular space] -> ADP [cytosol] + H+ [cytosol] + phosphate [cytosol] + Raffinose [cytosol]. raffinose transport via ABC system (import), no gene assigned.
- Phosphoenolpyruvate [cytosol] + Salicin [extracellular space] -> Pyruvate [cytosol] + Salicin 6-phosphate [cytosol]. salicin transport via PEP:Pyr PTS, encoded by unknown gene and ERR1204040.contigs.RAST.CDS.575 and unknown genes and ERR1204040.contigs.RAST.CDS.574.
- Phosphoenolpyruvate [cytosol] + D-glucitol [extracellular space] -> Pyruvate [cytosol] + D-Sorbitol 6-phosphate [cytosol]. D sorbitol transport via PEPPyr PTS, encoded by ERR1204040.contigs.RAST.CDS.575 and unknown genes and ERR1204040.contigs.RAST.CDS.574.
- H+ [extracellular space] + sulfate [extracellular space] <-> H+ [cytosol] + sulfate [cytosol]. sulfate transport in via proton symport, encoded by ERR1204040.contigs.RAST.CDS.1047.
- ATP [cytosol] + H2O [cytosol] + Spermidine [extracellular space] -> ADP [cytosol] + H+ [cytosol] + phosphate [cytosol] + Spermidine [cytosol]. spermidine transport via ABC system (EC 3.6.3.31), encoded by (ERR1204040.contigs.RAST.CDS.2144 or ERR1204040.contigs.RAST.CDS.452) and (ERR1204040.contigs.RAST.CDS.2141 or ERR1204040.contigs.RAST.CDS.456) and unknown gene and (ERR1204040.contigs.RAST.CDS.455 or ERR1204040.contigs.RAST.CDS.2142) and (ERR1204040.contigs.RAST.CDS.452 or ERR1204040.contigs.RAST.CDS.2143 or ERR1204040.contigs.RAST.CDS.454) and unknown genes.
- ATP [cytosol] + H2O [cytosol] + Stachyose [extracellular space] -> ADP [cytosol] + H+ [cytosol] + phosphate [cytosol] + Stachyose [cytosol]. stachyose transport via ABC system (import), no gene assigned.
- Succinate [cytosol] <-> Succinate [extracellular space]. Succinate transport via diffusion, no gene assigned.
- Phosphoenolpyruvate [cytosol] + Sucrose [extracellular space] -> Pyruvate [cytosol] + Sucrose 6-phosphate [cytosol]. sucrose transport via PEP:Pyr PTS (EC 2.7.1.69), encoded by unknown gene and ERR1204040.contigs.RAST.CDS.575 and ERR1204040.contigs.RAST.CDS.574 and unknown gene.
- ATP [cytosol] + H2O [cytosol] + sulfate [extracellular space] -> ADP [cytosol] + H+ [cytosol] + phosphate [cytosol] + sulfate [cytosol]. sulfate transport via ABC system (EC 3.6.3.25), encoded by (ERR1204040.contigs.RAST.CDS.1856 or ERR1204040.contigs.RAST.CDS.1528) and (ERR1204040.contigs.RAST.CDS.1858 or ERR1204040.contigs.RAST.CDS.1530) and (ERR1204040.contigs.RAST.CDS.1857 or ERR1204040.contigs.RAST.CDS.1529) and (ERR1204040.contigs.RAST.CDS.1531 or ERR1204040.contigs.RAST.CDS.1859).
- H+ [extracellular space] + L-threonine [extracellular space] <-> H+ [cytosol] + L-threonine [cytosol]. L-threonine reversible transport via proton symport, no gene assigned.
- Phosphoenolpyruvate [cytosol] + Trehalose [extracellular space] -> Pyruvate [cytosol] + alpha,alpha-Trehalose 6-phosphate [cytosol]. trehalose transport via PEP:Pyr PTS (EC 2.7.1.69), encoded by unknown genes and ERR1204040.contigs.RAST.CDS.574 and ERR1204040.contigs.RAST.CDS.575.
- ATP [cytosol] + H2O [cytosol] + thiosulfate(2-) [extracellular space] -> ADP [cytosol] + H+ [cytosol] + phosphate [cytosol] + thiosulfate(2-) [cytosol]. thiosulfate transport via ABC system (EC 3.6.3.25), encoded by (ERR1204040.contigs.RAST.CDS.1528 or ERR1204040.contigs.RAST.CDS.1856) or (ERR1204040.contigs.RAST.CDS.1531 or ERR1204040.contigs.RAST.CDS.1859).
- H+ [extracellular space] + L-tyrosine [extracellular space] <-> H+ [cytosol] + L-tyrosine [cytosol]. L-tyrosine reversible transport via proton symport, no gene assigned.
- H+ [extracellular space] + uracil [extracellular space] -> H+ [cytosol] + uracil [cytosol]. uracil transport in via proton symport, encoded by ERR1204040.contigs.RAST.CDS.69.
- H+ [extracellular space] + L-valine [extracellular space] <-> H+ [cytosol] + L-valine [cytosol]. L-valine reversible transport via proton symport, encoded by ERR1204040.contigs.RAST.CDS.1123 or ERR1204040.contigs.RAST.CDS.1122.
- H+ [extracellular space] + Xanthine [extracellular space] -> H+ [cytosol] + Xanthine [cytosol]. xanthine transport in via proton symport, encoded by ERR1204040.contigs.RAST.CDS.402 or ERR1204040.contigs.RAST.CDS.469 or ERR1204040.contigs.RAST.CDS.403.
- aldehydo-D-xylose [extracellular space] <-> aldehydo-D-xylose [cytosol]. D-Xylose Reversible Transport, encoded by ERR1204040.contigs.RAST.CDS.245 or ERR1204040.contigs.RAST.CDS.246.
- ATP [cytosol] + H2O [cytosol] + Zinc [extracellular space] -> ADP [cytosol] + H+ [cytosol] + phosphate [cytosol] + Zinc [cytosol]. zinc transport via ABC system (EC 3.6.3.5), encoded by ERR1204040.contigs.RAST.CDS.799 and ERR1204040.contigs.RAST.CDS.801 and ERR1204040.contigs.RAST.CDS.800.
- Chloride [extracellular space] <-> Chloride [cytosol]. Major Facilitator(MFS) TCDB:2.A.1.14.6, encoded by ERR1204040.contigs.RAST.CDS.984.
- ATP [cytosol] + Cu2+ [extracellular space] + H2O [cytosol] -> ADP [cytosol] + Cu2+ [cytosol] + H+ [cytosol] + phosphate [cytosol]. Copper transport via ABC system (EC 3.6.3.4), encoded by ERR1204040.contigs.RAST.CDS.1253 or ERR1204040.contigs.RAST.CDS.1687 or ERR1204040.contigs.RAST.CDS.64.
- ATP [cytosol] + Cu2+ [cytosol] + H2O [cytosol] -> ADP [cytosol] + Cu2+ [extracellular space] + H+ [cytosol] + phosphate [cytosol]. Copper export via ATPase (EC 3.6.3, 3.6.3.4), encoded by ERR1204040.contigs.RAST.CDS.1687 or ERR1204040.contigs.RAST.CDS.1253 or ERR1204040.contigs.RAST.CDS.64.
- potassium [extracellular space] <-> potassium [cytosol]. potassium transport via uniport reversible (facilitated diffusion), no gene assigned.
- H+ [extracellular space] + potassium [cytosol] -> H+ [cytosol] + potassium [extracellular space]. potassium proton antiporter irreversible, encoded by ERR1204040.contigs.RAST.CDS.547 or ERR1204040.contigs.RAST.CDS.614 or (ERR1204040.contigs.RAST.CDS.615 or ERR1204040.contigs.RAST.CDS.546).
- ATP [cytosol] + H2O [cytosol] + magnesium [extracellular space] -> ADP [cytosol] + H+ [cytosol] + magnesium [cytosol] + phosphate [cytosol]. magnesium transport via ABC system (EC 3.6.3.2), no gene assigned.
- magnesium [cytosol] <-> magnesium [extracellular space]. magnesium transport in/out via permease (no H+), encoded by ERR1204040.contigs.RAST.CDS.1775.
- ATP [cytosol] + H2O [cytosol] + D-ribose [cytosol] -> ADP [cytosol] + H+ [cytosol] + phosphate [cytosol] + D-ribose [extracellular space]. D-ribose transport out via ABC system, encoded by unknown gene and ERR1204040.contigs.RAST.CDS.412 and ERR1204040.contigs.RAST.CDS.413 and unknown gene.
- ATP [cytosol] + H2O [cytosol] + D-ribose [extracellular space] -> ADP [cytosol] + H+ [cytosol] + phosphate [cytosol] + D-ribose [cytosol]. D-ribose transport via ABC system (EC 3.6.3.17), encoded by unknown gene and ERR1204040.contigs.RAST.CDS.413 and ERR1204040.contigs.RAST.CDS.412 and unknown gene.